Path2Models BMID000000140797: Arginine and proline metabolism
Organism: Brucella canis (strain ATCC 23365 / NCTC 10854)
58 reactions and 97 genes.
The model assigns no subsystems; reactions are grouped by the KEGG pathway of their KEGG reaction, so a group may be only a fragment of its pathway. Arrows are two-way because the pipeline did not curate directions.

1. 2-(Nomega-L-arginino)succinate arginine-lyase (fumarate-forming) (MNXR782_i), EC 4.3.2.1
   L-argininium(1+) + fumarate(2-) <-> (N(omega)-L-arginino)succinate(1-)  (intracellular)
   Genes: argH [BCAN_A2026] or MetaCyc_GJ7I_2007_MONOMER
   KEGG R01086

2. L-Citrulline:L-aspartate ligase (AMP-forming) (MNXR783_i), EC 6.3.4.5
   H(+) + diphosphate(3-) + AMP + (N(omega)-L-arginino)succinate(1-) <-> L-citrulline zwitterion + ATP + L-aspartate(1-)  (intracellular)
   Genes: BCAN_RS00360 [BCAN_A0075] or MetaCyc_GJ7I_75_MONOMER
   KEGG R01954

3. Carbamoyl-phosphate:L-ornithine carbamoyltransferase (MNXR3940_i), EC 2.1.3.3
   H(+) + L-citrulline zwitterion + phosphate <-> L-ornithinium(1+) + carbamoyl phosphate(2-)  (intracellular)
   Genes: MetaCyc_GJ7I_306_MONOMER
   KEGG R01398

4. L-Arginine amidinohydrolase (MNXR780_i), EC 3.5.3.1
   H2O + L-argininium(1+) <-> L-ornithinium(1+) + urea  (intracellular)
   Genes: rocF [BCAN_B0919] or MetaCyc_GJ7I_3112_MONOMER
   KEGG R00551

5. N2-Acetyl-L-ornithine:L-glutamate N-acetyltransferase (MNXR33559_i), EC 2.3.1.35
   L-ornithinium(1+) + N-acetyl-L-glutamate(2-) <-> N(2)-acetyl-L-ornithine zwitterion + L-glutamate  (intracellular)
   Genes: argJ [BCAN_A1985] or MetaCyc_GJ7I_1966_MONOMER
   KEGG R02282

6. N2-Acetyl-L-ornithine:2-oxoglutarate aminotransferase (MNXR30610_i), EC 2.6.1.11
   2-oxoglutarate + N(2)-acetyl-L-ornithine zwitterion <-> 2-acetamido-5-oxopentanoate + L-glutamate  (intracellular)
   Genes: BCAN_RS01430 [BCAN_A0307] or MetaCyc_GJ7I_305_MONOMER
   KEGG R02283

7. N-acetyl-L-glutamate-5-semialdehyde:NADP+ 5-oxidoreductase (phosphrylating) (MNXR571_i), EC 1.2.1.38
   H(+) + N-acetyl-L-gamma-glutamyl phosphate(3-) + NADPH <-> 2-acetamido-5-oxopentanoate + NADP(+) + phosphate  (intracellular)
   Genes: argC [BCAN_A0801] or MetaCyc_GJ7I_792_MONOMER
   KEGG R03443

8. L-Glutamate:NADP+ oxidoreductase (deaminating) (MNXR33333_i), EC 1.4.1.13, 1.4.1.2, 1.4.1.3, 1.4.1.4
   H2O + NADP(+) + L-glutamate <-> H(+) + NH4(+) + 2-oxoglutarate + NADPH  (intracellular)
   Genes: BCAN_RS01070 [BCAN_A0230] or BCAN_RS01350 [BCAN_A0287] or BCAN_RS06925 [BCAN_A1532] or BCAN_RS08390 [BCAN_A1857] or gltB [BCAN_B0057] or BCAN_RS10370 [BCAN_B0058] or MetaCyc_GJ7I_2263_MONOMER or MetaCyc_GJ7I_2264_MONOMER or MetaCyc_GJ7I_228_MONOMER
   KEGG R00248

9. L-glutamate:NAD+ oxidoreductase (deaminating) (MNXR32818_i), EC 1.4.1.2, 1.4.1.3, 1.4.1.4
   H2O + NAD(+) + L-glutamate <-> H(+) + NADH(2-) + NH4(+) + 2-oxoglutarate  (intracellular)
   Genes: BCAN_RS08390 [BCAN_A1857] or BCAN_RS01070 [BCAN_A0230] or BCAN_RS01350 [BCAN_A0287] or BCAN_RS06925 [BCAN_A1532] or gltB [BCAN_B0057] or BCAN_RS10370 [BCAN_B0058] or MetaCyc_GJ7I_228_MONOMER or MetaCyc_GJ7I_1836_MONOMER or MetaCyc_GJ7I_2148_MONOMER
   KEGG R00243

10. L-erythro-4-hydroxyglutamate:2-oxoglutarate aminotransferase (MNXR59766_i), EC 2.6.1.1, 2.6.1.23
   2-oxoglutarate + 4-hydroxy-L-glutamate(1-) <-> L-glutamate + D-4-hydroxy-2-oxoglutarate  (intracellular)
   Genes: BCAN_RS06925 [BCAN_A1532] or BCAN_RS14440 [BCAN_B0954]
   KEGG R05052

11. D-Aspartate:2-oxoglutarate aminotransferase (MNXR59767_i), EC 2.6.1.21
   4-hydroxy-L-glutamate(1-) + oxaloacetate <-> D-4-hydroxy-2-oxoglutarate + D-aspartate(1-)  (intracellular)
   Genes: BCAN_RS14440 [BCAN_B0954] or BCAN_RS06925 [BCAN_A1532]
   KEGG R05053

12. D-4-Hydroxy-2-oxoglutarate glyoxylate-lyase (MNXR56317_i), EC 4.1.1.3, 4.1.2.14, 4.1.3.16
   pyruvate + glyoxylate <-> D-4-hydroxy-2-oxoglutarate  (intracellular)
   Genes: BCAN_RS10520 [BCAN_B0087]
   KEGG R00471

13. L-Glutamate:ammonia ligase (ADP-forming) (MNXR32767_i), EC 6.3.1.2
   H(+) + L-glutamine zwitterion + ADP + phosphate <-> NH4(+) + ATP + L-glutamate  (intracellular)
   Genes: glnA [BCAN_A1020] or BCAN_RS13490 [BCAN_B0740] or BCAN_RS13640 [BCAN_B0777] or glsA [BCAN_B0342] or MetaCyc_GJ7I_2938_MONOMER or MetaCyc_GJ7I_1008_MONOMER
   KEGG R00253

14. L-Glutamine amidohydrolase (MNXR32746_i), EC 1.4.1.13, 1.4.7.1, 3.5.1.2, 3.5.1.38, 4.3.3.6, 6.3.5.4, 6.3.5.5
   H2O + L-glutamine zwitterion <-> NH4(+) + L-glutamate  (intracellular)
   Genes: glsA [BCAN_B0342] or glnA [BCAN_A1020] or BCAN_RS13490 [BCAN_B0740] or BCAN_RS13640 [BCAN_B0777] or MetaCyc_GJ7I_2263_MONOMER or MetaCyc_GJ7I_2264_MONOMER or MetaCyc_GJ7I_2545_MONOMER or MetaCyc_GJ7I_1504_MONOMER or MetaCyc_GJ7I_1509_MONOMER
   KEGG R00256

15. (S)-1-pyrroline-5-carboxylate:NAD+ oxidoreductase (MNXR32068_i), EC 1.5.1.-, 1.5.1.12
   2 H2O + (S)-1-pyrroline-5-carboxylate + NAD(+) <-> H(+) + NADH(2-) + L-glutamate  (intracellular)
   Genes: putA [BCAN_B0728]
   KEGG R00707

16. (S)-1-pyrroline-5-carboxylate:NADP+ oxidoreductase (MNXR32829_i), EC 1.5.1.12
   2 H2O + (S)-1-pyrroline-5-carboxylate + NADP(+) <-> H(+) + NADPH + L-glutamate  (intracellular)
   Genes: putA [BCAN_B0728] or MetaCyc_GJ7I_2928_MONOMER
   KEGG R00708

17. acetyl-CoA:L-glutamate N-acetyltransferase (MNXR30582_i), EC 2.1.4.1, 2.3.1.1
   H(+) + CoA + N-acetyl-L-glutamate(2-) <-> acetyl-CoA(4-) + L-glutamate  (intracellular)
   Genes: argJ [BCAN_A1985] or MetaCyc_GJ7I_1966_MONOMER
   KEGG R00259

18. L-Glutamate 5-semialdehyde:NAD+ oxidoreductase (MNXR32297_i), EC 1.5.1.12
   H2O + L-glutamic 5-semialdehyde zwitterion + NAD(+) <-> 2 H(+) + NADH(2-) + L-glutamate  (intracellular)
   Genes: putA [BCAN_B0728]
   KEGG R00245

19. ATP:L-glutamate 5-phosphotransferase (MNXR32778_i), EC 2.7.2.11
   ATP + L-glutamate <-> L-gamma-glutamyl phosphate(2-) + ADP  (intracellular)
   Genes: proB [BCAN_A1882] or MetaCyc_GJ7I_1861_MONOMER
   KEGG R00239

20. L-glutamate-5-semialdehyde:NADP+ 5-oxidoreductase (phosphorylating) (MNXR2454_i), EC 1.2.1.41
   H(+) + L-gamma-glutamyl phosphate(2-) + NADPH <-> L-glutamic 5-semialdehyde zwitterion + NADP(+) + phosphate  (intracellular)
   Genes: BCAN_RS08500 [BCAN_A1881] or MetaCyc_GJ7I_1860_MONOMER
   KEGG R03313

21. R03314 (MNXR2453_i)
   H(+) + H2O + (S)-1-pyrroline-5-carboxylate <-> L-glutamic 5-semialdehyde zwitterion  (intracellular)
   KEGG R03314

22. L-Proline:NADP+ 5-oxidoreductase (MNXR55820_i), EC 1.5.1.2
   2 H(+) + (S)-1-pyrroline-5-carboxylate + NADPH <-> L-proline + NADP(+)  (intracellular)
   Genes: proC [BCAN_B0795] or putA [BCAN_B0728] or MetaCyc_GJ7I_2990_MONOMER
   KEGG R01251

23. trans-4-Hydroxy-L-proline:NADP+ 5-oxidoreductase (MNXR3012_i), EC 1.5.1.12, 1.5.1.2
   H(+) + H(+) + NADPH + 1-pyrroline-3-hydroxy-5-carboxylate <-> NADP(+) + trans-4-hydroxy-L-proline zwitterion  (intracellular)
   Genes: proC [BCAN_B0795]
   KEGG R03293

24. trans-4-Hydroxy-L-proline:NAD+ 5-oxidoreductase (MNXR3011_i), EC 1.5.1.12, 1.5.1.2
   H(+) + H(+) + NADH(2-) + 1-pyrroline-3-hydroxy-5-carboxylate <-> NAD(+) + trans-4-hydroxy-L-proline zwitterion  (intracellular)
   Genes: proC [BCAN_B0795]
   KEGG R03291

25. trans-4-Hydroxy-L-proline 2-epimerase (MNXR5442_i), EC 5.1.1.8
   cis-4-hydroxy-D-proline zwitterion <-> trans-4-hydroxy-L-proline zwitterion  (intracellular)
   Genes: BCAN_RS08270 [BCAN_A1830] or MetaCyc_GJ7I_1810_MONOMER
   KEGG R03296

26. trans-4-Hydroxy-L-proline:(acceptor) oxidoreductase (MNXR59472_i), EC 1.5.-.-, 1.5.1.12, 1.5.99.8
   H(+) + FADH2 + 1-pyrroline-3-hydroxy-5-carboxylate <-> trans-4-hydroxy-L-proline zwitterion + FAD  (intracellular)
   Genes: proC [BCAN_B0795]
   KEGG R03295

27. L-Proline:NAD+ 5-oxidoreductase (MNXR4062_i), EC 1.5.1.2, 1.5.99.8
   H(+) + H(+) + NADH(2-) + (S)-1-pyrroline-5-carboxylate <-> L-proline + NAD(+)  (intracellular)
   Genes: proC [BCAN_B0795] or putA [BCAN_B0728]
   KEGG R01248

28. L-1-Pyrroline-3-hydroxy-5-carboxylate:NAD+ oxidoreductase (MNXR26532_i), EC 1.5.1.-, 1.5.1.12
   2 H2O + NAD(+) + 1-pyrroline-3-hydroxy-5-carboxylate <-> H(+) + NADH(2-) + 4-hydroxy-L-glutamate(1-)  (intracellular)
   Genes: putA [BCAN_B0728] or MetaCyc_GJ7I_2928_MONOMER
   KEGG R04444

29. L-1-Pyrroline-3-hydroxy-5-carboxylate:NADP+ oxidoreductase (MNXR26535_i), EC 1.5.1.12
   2 H2O + NADP(+) + 1-pyrroline-3-hydroxy-5-carboxylate <-> H(+) + 4-hydroxy-L-glutamate(1-) + NADPH  (intracellular)
   Genes: putA [BCAN_B0728]
   KEGG R04445

30. L-erythro-4-Hydroxyglutamate:NAD+ oxidoreductase (MNXR54919_i), EC 1.5.1.12, 1.5.99.8
   H2O + L-4-hydroxyglutamate semialdehyde + NAD(+) <-> 2 H(+) + NADH(2-) + 4-hydroxy-L-glutamate(1-)  (intracellular)
   Genes: putA [BCAN_B0728]
   KEGG R05051

31. 4-aminobutanal:NAD+ 1-oxidoreductase (MNXR337_i), EC 1.2.1.-, 1.2.1.19, 1.2.1.3
   H2O + 4-ammoniobutanal + NAD(+) <-> 2 H(+) + NADH(2-) + 4-aminobutanoate  (intracellular)
   Genes: adh [BCAN_A0206] or BCAN_RS00985 [BCAN_A0212] or BCAN_RS13225 [BCAN_B0673] or amaB [BCAN_B0927] or BCAN_RS14820 [BCAN_B1034] or MetaCyc_GJ7I_557_MONOMER
   KEGG R02549

32. 4-Aminobutyraldehyde:NAD+ oxidoreductase (MNXR14923_i), EC 1.2.1.3
   H2O + 4-ammoniobutanal + NADP(+) <-> 2 H(+) + 4-aminobutanoate + NADPH  (intracellular)
   Genes: adh [BCAN_A0206] or BCAN_RS00985 [BCAN_A0212] or BCAN_RS13225 [BCAN_B0673] or amaB [BCAN_B0927] or BCAN_RS14820 [BCAN_B1034]
   KEGG R01986

33. N4-Acetylaminobutanal:NAD+ oxidoreductase (MNXR3689_i), EC 1.2.1.3
   2 H(+) + NADH(2-) + 4-acetamidobutanoate <-> 4-acetamidobutanal + H2O + NAD(+)  (intracellular)
   Genes: adh [BCAN_A0206] or BCAN_RS00985 [BCAN_A0212] or BCAN_RS13225 [BCAN_B0673] or amaB [BCAN_B0927] or BCAN_RS14820 [BCAN_B1034] or MetaCyc_GJ7I_2875_MONOMER or MetaCyc_GJ7I_3120_MONOMER or MetaCyc_GJ7I_3227_MONOMER or MetaCyc_GJ7I_3292_MONOMER or MetaCyc_GJ7I_3378_MONOMER or MetaCyc_GJ7I_3396_MONOMER or MetaCyc_GJ7I_211_MONOMER or MetaCyc_GJ7I_2072_MONOMER
   KEGG R05050

34. N-succinyl-L-glutamate 5-semialdehyde:NAD+ oxidoreductase (MNXR4831_i), EC 1.2.1.71
   2 H(+) + NADH(2-) + N-(3-carboxylatopropanoyl)-L-glutamate(3-) <-> N-succinyl-L-glutamic 5-semialdehyde(2-) + H2O + NAD(+)  (intracellular)
   Genes: MetaCyc_GJ7I_2875_MONOMER or MetaCyc_GJ7I_3120_MONOMER or MetaCyc_GJ7I_3227_MONOMER or MetaCyc_GJ7I_3292_MONOMER or MetaCyc_GJ7I_3378_MONOMER or MetaCyc_GJ7I_3396_MONOMER or MetaCyc_GJ7I_211_MONOMER or MetaCyc_GJ7I_2072_MONOMER
   KEGG R05049

35. N2-succinyl-L-ornithine:2-oxoglutarate 5-aminotransferase (MNXR32423_i), EC 2.6.1.81
   N(2)-succinyl-L-ornithinate(1-) + 2-oxoglutarate <-> N-succinyl-L-glutamic 5-semialdehyde(2-) + L-glutamate  (intracellular)
   Genes: MetaCyc_GJ7I_305_MONOMER
   KEGG R04217

36. putrescine:2-oxoglutarate aminotransferase (MNXR32288_i), EC 2.6.1.29, 2.6.1.82
   putrescine + 2-oxoglutarate <-> 4-ammoniobutanal + L-glutamate  (intracellular)
   Genes: MetaCyc_GJ7I_3061_MONOMER
   KEGG R01155

37. putrescine:pyruvate aminotransferase (MNXR18336_i), EC 2.6.1.-
   putrescine + pyruvate <-> L-alanine zwitterion + 4-ammoniobutanal  (intracellular)
   Genes: MetaCyc_GJ7I_3061_MONOMER
   KEGG R08714

38. N-succinyl-L-glutamate amidohydrolase (MNXR32394_i), EC 3.5.1.96
   succinate(2-) + L-glutamate <-> N-(3-carboxylatopropanoyl)-L-glutamate(3-) + H2O  (intracellular)
   Genes: MetaCyc_GJ7I_289_MONOMER
   KEGG R00411

39. L-proline:(acceptor) oxidoreductase (MNXR56693_i), EC 1.5.99.8
   H(+) + AH2 + (S)-1-pyrroline-5-carboxylate <-> L-proline + an oxidized electron acceptor  (intracellular)
   Genes: putA [BCAN_B0728] or proC [BCAN_B0795] or MetaCyc_GJ7I_2928_MONOMER
   KEGG R01253

40. R00135 (MNXR59113_i), EC 3.4.11.5
   H2O + a peptide <-> L-proline + a peptide  (intracellular)
   Genes: pip [BCAN_A0323]
   KEGG R00135

41. L-ornithine ammonia-lyase (cyclizing; L-proline-forming) (MNXR3985_i), EC 4.3.1.12
   L-ornithinium(1+) <-> L-proline + NH4(+)  (intracellular)
   Genes: ocd [BCAN_B0918] or MetaCyc_GJ7I_3111_MONOMER
   KEGG R00671

42. Urea amidohydrolase (MNXR5297_i), EC 3.5.1.5
   2 H(+) + urea + H2O <-> CO(2) + 2 NH4(+)  (intracellular)
   Genes: BCAN_RS01270 [BCAN_A0271] or BCAN_RS01280 [BCAN_A0272] or ureC [BCAN_A0273] or BCAN_RS06285 [BCAN_A1383] or BCAN_RS06290 [BCAN_A1384] or BCAN_RS06295 [BCAN_A1385] or MetaCyc_GJ7I_269_MONOMER or MetaCyc_GJ7I_270_MONOMER or MetaCyc_GJ7I_271_MONOMER or MetaCyc_GJ7I_1367_MONOMER or MetaCyc_GJ7I_1368_MONOMER or MetaCyc_GJ7I_1369_MONOMER
   KEGG R00131

43. L-ornithine carboxy-lyase (putrescine-forming) (MNXR3986_i), EC 4.1.1.17
   H(+) + L-ornithinium(1+) <-> putrescine + CO(2)  (intracellular)
   Genes: odc2 [BCAN_B0104] or MetaCyc_GJ7I_2309_MONOMER
   KEGG R00670

44. carboxyspermidine carboxy-lyase (spermidine-forming) (MNXR61034_i), EC 4.1.1.-, 4.1.1.96
   H(+) + carboxyspermidine <-> spermidine(3+) + CO(2)  (intracellular)
   Genes: nspC [BCAN_A0343]
   KEGG R09081

45. carboxynorspermidine carboxy-lyase (norspermidine-forming) (MNXR61035_i), EC 4.1.1.-, 4.1.1.96
   H(+) + carboxynorspermidine <-> CO(2) + bis(3-azaniumylpropyl)azanium  (intracellular)
   Genes: nspC [BCAN_A0343] or MetaCyc_GJ7I_340_MONOMER
   KEGG R09082

46. N2-succinyl-L-arginine iminohydrolase (decarboxylating) (MNXR4763_i), EC 2.6.1.69, 3.5.3.23
   2 H(+) + N(2)-(3-carboxylatopropionyl)-L-arginine(1-) + 2 H2O <-> N(2)-succinyl-L-ornithinate(1-) + CO(2) + 2 NH4(+)  (intracellular)
   KEGG R04189

47. Carbon-dioxide:ammonia ligase (ADP-forming,carbamate-phosphorylating) (MNXR6370_i), EC 6.3.4.16
   3 H(+) + carbamoyl phosphate(2-) + 2 ADP + phosphate <-> CO(2) + NH4(+) + H2O + 2 ATP  (intracellular)
   Genes: MetaCyc_GJ7I_1504_MONOMER or MetaCyc_GJ7I_1509_MONOMER
   KEGG R00149

48. ATP:carbamate phosphotransferase (MNXR1064_i), EC 2.7.2.2
   2 H(+) + carbamoyl phosphate(2-) + ADP <-> CO(2) + NH4(+) + ATP  (intracellular)
   KEGG R00150

49. L-arginine carboxy-lyase (agmatine-forming) (MNXR778_i), EC 4.1.1.19
   H(+) + L-argininium(1+) <-> CO(2) + agmatinium(2+)  (intracellular)
   KEGG R00566

50. Agmatine amidinohydrolase (MNXR558_i), EC 3.5.3.11
   H2O + agmatinium(2+) <-> urea + putrescine  (intracellular)
   Genes: speB [BCAN_A0802] or BCAN_RS09035 [BCAN_A2002] or MetaCyc_GJ7I_793_MONOMER
   KEGG R01157

51. Creatine amidinohydrolase (MNXR7024_i), EC 3.5.3.3
   H2O + creatine zwitterion <-> urea + sarcosine  (intracellular)
   KEGG R01566

52. 4-Guanidinobutanamide amidohydrolase (MNXR55041_i), EC 3.5.1.4
   H2O + 4-guanidiniumylbutanamide(1+) <-> 4-guanidinobutanoic acid zwitterion + NH4(+)  (intracellular)
   Genes: BCAN_RS10580 [BCAN_B0102] or BCAN_RS15240 [BCAN_B1125] or MetaCyc_GJ7I_2308_MONOMER or MetaCyc_GJ7I_3220_MONOMER or MetaCyc_GJ7I_3317_MONOMER or MetaCyc_GJ7I_581_MONOMER
   KEGG R03180

53. R07415 (MNXR2613_i), EC 1.4.3.-
   gamma-L-glutamylputrescinium(1+) + H2O + dioxygen <-> gamma-glutamyl-gamma-aminobutyraldehyde + NH4(+) + hydrogen peroxide  (intracellular)
   Genes: BCAN_RS13650 [BCAN_B0779]
   KEGG R07415

54. 1-Pyrroline-4-hydroxy-2-carboxylate aminohydrolase (decyclizing) (MNXR5984_i), EC 3.5.4.22
   H(+) + 4-hydroxy-1-pyrroline-2-carboxylate + H2O <-> NH4(+) + 2,5-dioxopentanoate  (intracellular)
   Genes: MetaCyc_GJ7I_651_MONOMER
   KEGG R02280

55. proline racemase (MNXR5681_i), EC 5.1.1.4
   D-proline zwitterion <-> L-proline  (intracellular)
   Genes: MetaCyc_GJ7I_343_MONOMER
   KEGG R01255

56. N2-Acetyl-L-ornithine amidohydrolase (MNXR437_i), EC 3.5.1.14, 3.5.1.16
   H2O + N(2)-acetyl-L-ornithine zwitterion <-> L-ornithinium(1+) + acetate  (intracellular)
   Genes: argJ [BCAN_A1985] or MetaCyc_GJ7I_1252_MONOMER
   KEGG R00669

57. ATP:N-acetyl-L-glutamate 5-phosphotransferase (MNXR382_i), EC 2.7.2.8
   ATP + N-acetyl-L-glutamate(2-) <-> N-acetyl-L-gamma-glutamyl phosphate(3-) + ADP  (intracellular)
   Genes: argB [BCAN_B1046] or MetaCyc_GJ7I_3239_MONOMER
   KEGG R02649

58. Creatinine amidohydrolase (MNXR6028_i), EC 3.5.2.10
   creatinine + H2O <-> creatine zwitterion  (intracellular)
   Genes: BCAN_RS14680 [BCAN_B1005] or MetaCyc_GJ7I_3198_MONOMER
   KEGG R01884

Genes: BCAN_RS01270, BCAN_RS01280, ureC, BCAN_RS06285, BCAN_RS06290, BCAN_RS06295, MetaCyc_GJ7I_269_MONOMER, MetaCyc_GJ7I_270_MONOMER, MetaCyc_GJ7I_271_MONOMER, MetaCyc_GJ7I_1367_MONOMER, MetaCyc_GJ7I_1368_MONOMER, MetaCyc_GJ7I_1369_MONOMER, BCAN_RS00360, MetaCyc_GJ7I_75_MONOMER, argH, MetaCyc_GJ7I_2007_MONOMER, BCAN_RS08390, BCAN_RS01070, BCAN_RS01350, BCAN_RS06925, gltB, BCAN_RS10370, MetaCyc_GJ7I_228_MONOMER, MetaCyc_GJ7I_1836_MONOMER, MetaCyc_GJ7I_2148_MONOMER, MetaCyc_GJ7I_2263_MONOMER, MetaCyc_GJ7I_2264_MONOMER, glnA, BCAN_RS13490, BCAN_RS13640, glsA, MetaCyc_GJ7I_2938_MONOMER, MetaCyc_GJ7I_1008_MONOMER, MetaCyc_GJ7I_2545_MONOMER, MetaCyc_GJ7I_1504_MONOMER, MetaCyc_GJ7I_1509_MONOMER, putA, MetaCyc_GJ7I_2928_MONOMER, rocF, MetaCyc_GJ7I_3112_MONOMER, argJ, MetaCyc_GJ7I_1966_MONOMER, argB, MetaCyc_GJ7I_3239_MONOMER, argC, MetaCyc_GJ7I_792_MONOMER, BCAN_RS01430, MetaCyc_GJ7I_305_MONOMER, proC, MetaCyc_GJ7I_2990_MONOMER, pip, BCAN_RS14440, BCAN_RS10520, BCAN_RS10580, BCAN_RS15240, MetaCyc_GJ7I_2308_MONOMER, MetaCyc_GJ7I_3220_MONOMER, MetaCyc_GJ7I_3317_MONOMER, MetaCyc_GJ7I_581_MONOMER, speB, BCAN_RS09035, MetaCyc_GJ7I_793_MONOMER, odc2, MetaCyc_GJ7I_2309_MONOMER, proB, MetaCyc_GJ7I_1861_MONOMER, BCAN_RS08500, MetaCyc_GJ7I_1860_MONOMER, BCAN_RS13650, adh, BCAN_RS00985, BCAN_RS13225, amaB, BCAN_RS14820, MetaCyc_GJ7I_557_MONOMER, MetaCyc_GJ7I_2875_MONOMER, MetaCyc_GJ7I_3120_MONOMER, MetaCyc_GJ7I_3227_MONOMER, MetaCyc_GJ7I_3292_MONOMER, MetaCyc_GJ7I_3378_MONOMER, MetaCyc_GJ7I_3396_MONOMER, MetaCyc_GJ7I_211_MONOMER, MetaCyc_GJ7I_2072_MONOMER, ocd, MetaCyc_GJ7I_3111_MONOMER, BCAN_RS14680, MetaCyc_GJ7I_3198_MONOMER, BCAN_RS08270, MetaCyc_GJ7I_1810_MONOMER, nspC, MetaCyc_GJ7I_340_MONOMER, MetaCyc_GJ7I_1252_MONOMER, MetaCyc_GJ7I_306_MONOMER, MetaCyc_GJ7I_651_MONOMER, MetaCyc_GJ7I_3061_MONOMER, MetaCyc_GJ7I_289_MONOMER, MetaCyc_GJ7I_343_MONOMER